Mucin type O-glycan biosynthesis - Ceratosolen solmsi marchali (fig wasp)
KEGG pathway csol00512
Organism: Ceratosolen solmsi marchali (fig wasp) (Eukaryotes > Animals > Insects > Hymenoptera)
The steps and any description are KEGG's general ones. This genome's genes are matched to them by orthology.
Class: Metabolism > Glycan biosynthesis and metabolism

[Reactions]
- [Protein]-L-serine + UDP-N-acetyl-D-galactosamine => Tn antigen. UDP-N-acetyl-D-galactosamine + [Protein]-L-serine <=> UDP + Tn antigen (R05907, EC 2.4.1.41). Catalysed by polypeptide N-acetylgalactosaminyltransferase: 105359637, Pgant9 (105363929), Pgant5 (105359934), Pgant2 (105365763), 105366608, 105368603, Pgant7 (105363560), Pgant35A (105366682).
- Tn antigen => Thomsen-Friedenreich antigen. UDP-D-galactose + Tn antigen <=> UDP + Thomsen-Friedenreich antigen (R05908, EC 2.4.1.122). Catalysed by glycoprotein-N-acetylgalactosamine 3-beta-galactosyltransferase: C1GalTA (105364264), 105362043.
